L-cysteine biosynthesis in Pedobacter soli

Class: Amino-acid biosynthesis. Proteins placed by automatic annotation (unreviewed entries).

Sub-pathway: L-cysteine from L-serine
Step 2 of 2: cysteine synthase (EC 2.5.1.47). Genes: SAMN04488024_101410 (A0A1G6JD57)
  O-acetyl-L-serine + hydrogen sulfide = L-cysteine + acetate [RHEA:14829]
